One subsystem of EMBL GEMs Corynebacterium diphtheriae NCTC11397, a genome-scale metabolic model of Corynebacterium diphtheriae NCTC11397: 4 reactions and 3 genes.
The model file names no subsystems; reactions are grouped by the subsystem or pathway that their identifiers have in BiGG, VMH, KEGG or MetaCyc, so a group may be only a fragment of its pathway.

- ATP + CoA + Hexadecanoate (n-C16:0) => AMP + Palmitoyl-CoA (n-C16:0CoA) + Diphosphate in the cytosol. Fatty acid  CoA ligase  hexadecanoate (EC 6.2.1.3), encoded by AT687_RS01365 or AT687_RS01490 or AT687_RS08385.
- ATP + CoA + Hexadecenoate (n-C16:1) => AMP + Hexadecenoyl-CoA (n-C16:1CoA) + Diphosphate in the cytosol. Fatty acid  CoA ligase  hexadecenoate, encoded by AT687_RS01365 or AT687_RS01490 or AT687_RS08385.
- ATP + CoA + Octadecanoate (n-C18:0) => AMP + Diphosphate + Stearoyl-CoA (n-C18:0CoA) in the cytosol. Fatty acid  CoA ligase  octadecanoate (EC 6.2.1.3), encoded by AT687_RS08385.
- ATP + CoA + Octadecenoate (n-C18:1) => AMP + Octadecenoyl-CoA (n-C18:1CoA) + Diphosphate in the cytosol. Fatty acid  CoA ligase  octadecenoate, encoded by AT687_RS01365 or AT687_RS01490 or AT687_RS08385.

Genes: AT687_RS01365, AT687_RS01490, AT687_RS08385

Subsystem: Fatty acid activation